Organism: Amazona aestiva. Proteins placed by automatic annotation (unreviewed entries).

Member: N-acylneuraminate cytidylyltransferase (EC 2.7.7.43). Genes: AAES_113379 (A0A0Q3PRW9)
  an N-acylneuraminate + CTP = a CMP-N-acyl-beta-neuraminate + diphosphate [RHEA:11344]

Pathway: N-acetylneuraminate metabolism (amino-sugar metabolism) in Amazona aestiva.
